Organism: Homo sapiens

Components:
HOXB8 (Homeobox protein Hox-B8, UniProt P17481)
GKN2 (Gastrokine-2, UniProt Q86XP6)

hu.MAP: huMAP3_00639.1
Evidence: machine learning method evidence used in automatic assertion (ECO:0008004)

Complex: Predicted complex GKN2-HOXB8
Complex Portal accession: CPX-17480